MapMan bin: Photosynthesis > photorespiration > aminotransferase activities > glutamate-glyoxylate transaminase
Species: Olea europaea
Database: MapMan bin assignment (PLAZA 5.0)
Identifier: 1.3.3.1
Parent bin: Photosynthesis > photorespiration > aminotransferase activities

Genes assigned to this bin (1):
- Oeu038624.2
